# Arginine and proline metabolism - Methanosarcina vacuolata
KEGG pathway mvc00330
Organism: Methanosarcina vacuolata (Prokaryotes > Archaea > Methanobacteriota > Methanosarcina)
The steps and any description are KEGG's general ones. This genome's genes are matched to them by orthology.
Class: Metabolism > Amino acid metabolism

## Proline biosynthesis, glutamate => proline (module M00015, complete in this genome)
1. L-Glutamate => L-Glutamyl 5-phosphate. ATP + L-Glutamate <=> ADP + L-Glutamyl 5-phosphate (R00239, EC 2.7.2.11). Catalysed by glutamate 5-kinase: MSVAZ_3125.
2. L-Glutamyl 5-phosphate => L-Glutamate 5-semialdehyde. L-Glutamate 5-semialdehyde + Orthophosphate + NADP+ <=> L-Glutamyl 5-phosphate + NADPH + H+ (R03313, EC 1.2.1.41). Catalysed by glutamate-5-semialdehyde dehydrogenase: MSVAZ_3126.
3. L-Glutamate 5-semialdehyde <=> (S)-1-Pyrroline-5-carboxylate. L-Glutamate 5-semialdehyde <=> (S)-1-Pyrroline-5-carboxylate + H2O (R03314). Non-enzymatic.
4. (S)-1-Pyrroline-5-carboxylate <=> L-Proline. L-Proline + NADP+ <=> (S)-1-Pyrroline-5-carboxylate + NADPH + H+ (R01251, EC 1.5.1.2). Catalysed by pyrroline-5-carboxylate reductase: MSVAZ_3124.

## Polyamine biosynthesis, arginine => agmatine => putrescine => spermidine (module M00133, partly present)
1. L-Arginine => Agmatine. L-Arginine <=> Agmatine + CO2 (R00566, EC 4.1.1.19). Catalysed by arginine decarboxylase: MSVAZ_1211, MSVAZ_1584.
2. Agmatine => Putrescine. Agmatine + H2O <=> Putrescine + Urea (R01157, EC 3.5.3.11). Catalysed by agmatinase: MSVAZ_3265.
3. New starting compound: S-Adenosyl-L-methionine => S-Adenosylmethioninamine. Reaction R00178. No gene is listed for this step.
4. S-Adenosylmethioninamine + Putrescine => Spermidine. Reaction R01920. No gene is listed for this step.

## Further reactions
  (S)-1-Pyrroline-5-carboxylate <=> L-Proline. L-Proline + NAD+ <=> (S)-1-Pyrroline-5-carboxylate + NADH + H+ (R01248, EC 1.5.1.2). Catalysed by pyrroline-5-carboxylate reductase: MSVAZ_3124.
  L-Ornithine => Putrescine. L-Ornithine <=> Putrescine + CO2 (R00670, EC 4.1.1.17). Catalysed by ornithine decarboxylase: MSVAZ_1289.
  Creatinine => N-Methylhydantoin. Creatinine + H2O <=> N-Methylhydantoin + Ammonia (R02922, EC 3.5.4.21). Catalysed by cytosine/creatinine deaminase: MSVAZ_2795.
  L-1-Pyrroline-3-hydroxy-5-carboxylate => Hydroxyproline. Hydroxyproline + NAD+ <=> L-1-Pyrroline-3-hydroxy-5-carboxylate + NADH + H+ (R03291, EC 1.5.1.2). Catalysed by pyrroline-5-carboxylate reductase: MSVAZ_3124.
  L-1-Pyrroline-3-hydroxy-5-carboxylate => Hydroxyproline. Hydroxyproline + NADP+ <=> L-1-Pyrroline-3-hydroxy-5-carboxylate + NADPH + H+ (R03293, EC 1.5.1.2). Catalysed by pyrroline-5-carboxylate reductase: MSVAZ_3124.
  L-erythro-4-Hydroxyglutamate => (4R)-4-Hydroxy-2-oxoglutarate. L-erythro-4-Hydroxyglutamate + 2-Oxoglutarate <=> (4R)-4-Hydroxy-2-oxoglutarate + L-Glutamate (R05052, EC 2.6.1.1). Catalysed by aspartate aminotransferase: MSVAZ_1102, MSVAZ_1861.

## Compounds on the reference map, across all species
Peptide; S-Adenosyl-L-methionine; Pyruvate; L-Glutamate; Glyoxylate; L-Arginine; L-Ornithine; Urea; Putrescine; L-Proline; Agmatine; Sarcosine; p-Coumaroyl-CoA; Creatine; Spermidine; 4-Aminobutanoate; Feruloyl-CoA; 5-Aminopentanoate; N-Carbamoylputrescine; L-Aspartate 4-semialdehyde; Nitric oxide; 4-Aminobutyraldehyde; Guanidinoacetate; Spermine; D-Proline; Creatinine; Homocarnosine; 1,3-Diaminopropane; 4-Guanidinobutanoate; N-Carbamoylsarcosine; 5-Amino-2-oxopentanoic acid; S-Adenosylmethioninamine; Hydroxyproline; L-Glutamate 5-semialdehyde; N-Acetyl-L-glutamate 5-semialdehyde; Nopaline; Phosphocreatine; N-Methylhydantoin; 4-Guanidinobutanal; N-Acetylputrescine; 4-Acetamidobutanoate; 4-Guanidinobutanamide; Phosphoguanidinoacetate; L-Glutamyl 5-phosphate; N2-Succinyl-L-arginine; Norspermidine; N2-Succinyl-L-ornithine; 1-Pyrroline-2-carboxylate; 5-Guanidino-2-oxopentanoate; (S)-1-Pyrroline-5-carboxylate; Octopine; L-1-Pyrroline-3-hydroxy-5-carboxylate; trans-3-Hydroxy-L-proline; N-Succinyl-L-glutamate; N-Succinyl-L-glutamate 5-semialdehyde; N(omega)-Hydroxyarginine; N4-Acetylaminobutanal; L-4-Hydroxyglutamate semialdehyde; L-Arginine phosphate; (4R)-4-Hydroxy-2-oxoglutarate; L-erythro-4-Hydroxyglutamate; Feruloylputrescine; gamma-L-Glutamylputrescine; gamma-Glutamyl-gamma-aminobutyraldehyde; 4-(L-gamma-Glutamylamino)butanoate; Carboxyspermidine; Carboxynorspermidine; p-Coumaroylputrescine; cis-3-Hydroxy-L-proline; N1-(3-Aminopropyl)agmatine; N1-[(S)-3-amino-3-carboxypropyl]agmatine

## Modules complete in this genome
  Proline biosynthesis, glutamate => proline (M00015)

## Related pathways
  Citrate cycle (TCA cycle); Arginine biosynthesis; Alanine, aspartate and glutamate metabolism; Glycine, serine and threonine metabolism; Cysteine and methionine metabolism; Lysine degradation; beta-Alanine metabolism; D-Amino acid metabolism; Glutathione metabolism; Glyoxylate and dicarboxylate metabolism; Butanoate metabolism; Pantothenate and CoA biosynthesis
